L-lysine degradation via saccharopine pathway in Roseivivax sediminis

Class: Amino-acid degradation. Proteins placed by automatic annotation (unreviewed entries).

Sub-pathway: glutaryl-CoA from L-lysine
Step 6 of 6: dihydrolipoyllysine-residue succinyltransferase (EC 2.3.1.61). Genes: SAMN04515678_108106 (A0A1I1ZHT9)
  N(6)-[(R)-dihydrolipoyl]-L-lysyl-[protein] + succinyl-CoA = N(6)-[(R)-S(8)-succinyldihydrolipoyl]-L-lysyl-[protein] + CoA [RHEA:15213]
